Ribosome 50S subunit in Phytobacter MRY16-398

Genome GCF_003925915.1 (Gammaproteobacteria); 33 of 33 orthologous groups present.

- RplA, Ribosomal protein L1 (COG0081): MRY16398_RS27450 (WP_039076861.1, 234 aa)
- RplB, Ribosomal protein L2 (COG0090): MRY16398_RS02335 (WP_039076813.1, 273 aa)
- RplC, Ribosomal protein L3 (COG0087): MRY16398_RS02320 (WP_039076811.1, 209 aa)
- RplD, Ribosomal protein L4 (COG0088): MRY16398_RS02325 (WP_039076812.1, 201 aa)
- RplE, Ribosomal protein L5 (COG0094): MRY16398_RS02380 (WP_007702494.1, 179 aa)
- RplF, Ribosomal protein L6P/L9E (COG0097): MRY16398_RS02395 (WP_039076816.1, 177 aa)
- RplI, Ribosomal protein L9 (COG0359): MRY16398_RS25795 (WP_039077786.1, 149 aa)
- RplJ, Ribosomal protein L10 (COG0244): MRY16398_RS27445 (WP_007704673.1, 165 aa)
- RplK, Ribosomal protein L11 (COG0080): MRY16398_RS27455 (WP_006688357.1, 142 aa)
- RplL, Ribosomal protein L7/L12 (COG0222): MRY16398_RS27440 (WP_002884142.1, 121 aa)
- RplM, Ribosomal protein L13 (COG0102): MRY16398_RS02760 (WP_013364512.1, 142 aa)
- RplN, Ribosomal protein L14 (COG0093): MRY16398_RS02370 (WP_008457164.1, 123 aa)
- RplO, Ribosomal protein L15 (COG0200): MRY16398_RS02415 (WP_039076819.1, 144 aa)
- RplP, Ribosomal protein L16/L10AE (COG0197): MRY16398_RS02355 (WP_007369814.1, 136 aa)
- RplQ, Ribosomal protein L17 (COG0203): MRY16398_RS02450 (WP_001216372.1, 128 aa)
- RplR, Ribosomal protein L18 (COG0256): MRY16398_RS02400 (WP_039076817.1, 117 aa)
- RplS, Ribosomal protein L19 (COG0335): MRY16398_RS06210 (WP_006178051.1, 115 aa)
- RplT, Ribosomal protein L20 (COG0292): MRY16398_RS11835 (WP_013366084.1, 118 aa)
- RplU, Ribosomal protein L21 (COG0261): MRY16398_RS02970 (WP_003025032.1, 103 aa)
- RplV, Ribosomal protein L22 (COG0091): MRY16398_RS02345 (WP_002919773.1, 110 aa)
- RplW, Ribosomal protein L23 (COG0089): MRY16398_RS02330 (WP_000617546.1, 100 aa)
- RplX, Ribosomal protein L24 (COG0198): MRY16398_RS02375 (WP_035894981.1, 104 aa)
- RplY, Ribosomal protein L25 (general stress protein Ctc) (COG1825): MRY16398_RS08540 (WP_039079939.1, 94 aa)
- RpmA, Ribosomal protein L27 (COG0211): MRY16398_RS02975 (WP_003861831.1, 85 aa)
- RpmB, Ribosomal protein L28 (COG0227): MRY16398_RS00595 (WP_002436699.1, 78 aa)
- RpmC, Ribosomal protein L29 (COG0255): MRY16398_RS02360 (WP_032614707.1, 63 aa)
- RpmD, Ribosomal protein L30/L7E (COG1841): MRY16398_RS02410 (WP_001140434.1, 59 aa)
- RpmE, Ribosomal protein L31 (COG0254): MRY16398_RS22280 (WP_041852470.1, 86 aa), MRY16398_RS28200 (WP_039055221.1, 70 aa)
- RpmF, Ribosomal protein L32 (COG0333): MRY16398_RS10930 (WP_020457446.1, 57 aa)
- RpmG, Ribosomal protein L33 (COG0267): MRY16398_RS00600 (WP_003024094.1, 55 aa)
- RpmH, Ribosomal protein L34 (COG0230): MRY16398_RS28920 (WP_000831330.1, 46 aa)
- RpmI, Ribosomal protein L35 (COG0291): MRY16398_RS11830 (WP_001124225.1, 65 aa)
- RpmJ, Ribosomal protein L36 (COG0257): MRY16398_RS02425 (WP_000868187.1, 38 aa), MRY16398_RS22275 (WP_006818844.1, 46 aa)
